Pathway: Lipoic acid metabolism - Sporomusa silvacetica
KEGG pathway ssid00785
Organism: Sporomusa silvacetica (Prokaryotes > Bacteria > other Bacillota > Sporomusa)
Genes are placed on KEGG's reference pathway by orthology. The organism may not use every step.
Only part of this genome's gene assignments is listed here.
Class: Metabolism > Metabolism of cofactors and vitamins

## Lipoic acid biosynthesis, plants and bacteria, octanoyl-ACP => dihydrolipoyl-E2/H (module M00881, complete in this genome)
1. Octanoyl-[acp] => [Lipoyl-carrier protein E2]-N6-octanoyl-L-lysine. Octanoyl-[acp] + Lipoyl-carrier protein E2 <=> [Lipoyl-carrier protein E2]-N6-octanoyl-L-lysine + Acyl-carrier protein (R12427, EC 2.3.1.181). Catalysed by lipoyl(octanoyl) transferase: lipB (SPSIL_030530).
2. [Lipoyl-carrier protein E2]-N6-octanoyl-L-lysine => Enzyme N6-(dihydrolipoyl)lysine. [Lipoyl-carrier protein E2]-N6-octanoyl-L-lysine + [Fe-S] cluster scaffold protein carrying a [4Fe-4S]2+ cluster + 2 S-Adenosyl-L-methionine + 2 Reduced [2Fe-2S] ferredoxin + 8 H+ <=> Enzyme N6-(dihydrolipoyl)lysine + [Fe-S] cluster scaffold protein + 2 Hydrogen sulfide + 4 Fe2+ + 2 L-Methionine + 2 5'-Deoxyadenosine + 2 Oxidized [2Fe-2S] ferredoxin (R12423, EC 2.8.1.8). Catalysed by lipoyl synthase: lipA_1 (SPSIL_024070), lipA_2 (SPSIL_030550).
3. From the substrate of step 1: Octanoyl-[acp] => [Glycine cleavage system H]-N6-octanoyl-L-lysine. Octanoyl-[acp] + Glycine cleavage system H <=> [Glycine cleavage system H]-N6-octanoyl-L-lysine + Acyl-carrier protein (R12428, EC 2.3.1.181). Catalysed by lipoyl(octanoyl) transferase: lipB; lipoyl(octanoyl) transferase: lipM_3 (SPSIL_052830).
4. [Glycine cleavage system H]-N6-octanoyl-L-lysine => Dihydrolipoylprotein. [Glycine cleavage system H]-N6-octanoyl-L-lysine + [Fe-S] cluster scaffold protein carrying a [4Fe-4S]2+ cluster + 2 S-Adenosyl-L-methionine + 2 Reduced [2Fe-2S] ferredoxin + 8 H+ <=> Dihydrolipoylprotein + [Fe-S] cluster scaffold protein + 2 Hydrogen sulfide + 4 Fe2+ + 2 L-Methionine + 2 5'-Deoxyadenosine + 2 Oxidized [2Fe-2S] ferredoxin (R12424, EC 2.8.1.8). Catalysed by lipoyl synthase: lipA_1, lipA_2.

## Glycine cleavage system (module M00621, partly present)
1. Glycine + Lipoylprotein <=> [Protein]-S8-aminomethyldihydrolipoyllysine + CO2 (R03425, EC 1.4.4.2). Catalysed by glycine cleavage system P protein (glycine dehydrogenase) subunit 1: gcvPA (SPSIL_052870).
2. [Protein]-S8-aminomethyldihydrolipoyllysine + Tetrahydrofolate <=> Dihydrolipoylprotein + 5,10-Methylenetetrahydrofolate + Ammonia (R04125, EC 2.1.2.10). Catalysed by glycine cleavage system T protein (aminomethyltransferase): gcvT_2 (SPSIL_052890).
3. Dihydrolipoylprotein <=> Lipoylprotein. Dihydrolipoylprotein + NAD+ <=> Lipoylprotein + NADH + H+ (R03815, EC 1.8.1.4). Catalysed by dihydrolipoyl dehydrogenase: pdhD (SPSIL_024060), lpd (SPSIL_052820).
4. From the substrate of step 2: Glycine + Tetrahydrofolate => Ammonia + 5,10-Methylenetetrahydrofolate. Glycine + Tetrahydrofolate + NAD+ <=> 5,10-Methylenetetrahydrofolate + Ammonia + CO2 + NADH + H+ (R01221, EC 1.4.1.27). Catalysed by glycine cleavage system P protein (glycine dehydrogenase) subunit 1: gcvPA; dihydrolipoyl dehydrogenase: pdhD, lpd; glycine cleavage system T protein (aminomethyltransferase): gcvT_2; glycine cleavage system H protein: gcvH_1 (SPSIL_030480), gcvH_2 (SPSIL_030510), gcvH_3 (SPSIL_052880).

## Further reactions
  [Dihydrolipoyllysine-residue acetyltransferase] S-acetyldihydrolipoyllysine => Acetyl-CoA + Enzyme N6-(dihydrolipoyl)lysine. Acetyl-CoA + Enzyme N6-(dihydrolipoyl)lysine <=> CoA + [Dihydrolipoyllysine-residue acetyltransferase] S-acetyldihydrolipoyllysine (R02569, EC 2.3.1.12). Catalysed by pyruvate dehydrogenase E2 component (dihydrolipoyllysine-residue acetyltransferase): pdhC_2 (SPSIL_023800), pdhC_3 (SPSIL_030570).
  Enzyme N6-(dihydrolipoyl)lysine <=> Enzyme N6-(lipoyl)lysine. Enzyme N6-(dihydrolipoyl)lysine + NAD+ <=> Enzyme N6-(lipoyl)lysine + NADH + H+ (R07618, EC 1.8.1.4). Catalysed by dihydrolipoyl dehydrogenase: pdhD, lpd.
  [Glycine cleavage system H]-N6-octanoyl-L-lysine <=> Dihydrolipoylprotein (R12691). Catalysed by lipoyl synthase: bioB_4 (SPSIL_030440), SPSIL_052850; lipoyl synthase: SPSIL_030450, bioB_5 (SPSIL_052840).
  (R)-Lipoate => Lipoyl-AMP. ATP + (R)-Lipoate <=> Diphosphate + Lipoyl-AMP (R07770, EC 6.3.1.20). Catalysed by lipoate---protein ligase: lplJ (SPSIL_024080), lipM_1 (SPSIL_030470), lipM_2 (SPSIL_030520).
  Octanoic acid => [Lipoyl-carrier protein E2]-N6-octanoyl-L-lysine. ATP + Octanoic acid + Lipoyl-carrier protein E2 <=> [Lipoyl-carrier protein E2]-N6-octanoyl-L-lysine + AMP + Diphosphate (R12429, EC 6.3.1.20). Catalysed by lipoate---protein ligase: lplJ, lipM_1, lipM_2.
  (R)-Lipoate => Lipoylprotein. ATP + (R)-Lipoate + Glycine cleavage system H <=> Lipoylprotein + AMP + Diphosphate (R12433, EC 6.3.1.20). Catalysed by lipoate---protein ligase: lplJ, lipM_1, lipM_2.
  Dihydrolipoate => Dihydrolipoyl-AMP. ATP + Dihydrolipoate <=> Dihydrolipoyl-AMP + Diphosphate (R12434). Catalysed by lipoate---protein ligase: lplJ, lipM_1, lipM_2.
  (R)-Lipoate => Enzyme N6-(lipoyl)lysine. ATP + (R)-Lipoate + Lipoyl-carrier protein E2 <=> Enzyme N6-(lipoyl)lysine + AMP + Diphosphate (R12449, EC 6.3.1.20). Catalysed by lipoate---protein ligase: lplJ, lipM_1, lipM_2.

## Modules complete in this genome
  Lipoic acid biosynthesis, plants and bacteria, octanoyl-ACP => dihydrolipoyl-E2/H (M00881)
